Organism: Cebus imitator. Proteins placed by automatic annotation (unreviewed entries).

Sub-pathway: 5-phospho-alpha-D-ribose 1-diphosphate from D-ribose 5-phosphate (route I)
Step 1 of 1: ribose-phosphate diphosphokinase (EC 2.7.6.1). Genes: PRPS2 (A0A2K5S0H6)
  D-ribose 5-phosphate + ATP = 5-phospho-alpha-D-ribose 1-diphosphate + AMP + H(+) [RHEA:15609]

Not placed at a step:
Other members. Genes: ENSCCAG00000035897.1 (A0A2K5S6V4)

Pathway: 5-phospho-alpha-D-ribose 1-diphosphate biosynthesis (metabolic intermediate biosynthesis) in Cebus imitator.
